MapMan bin: Coenzyme metabolism > chlorophyll metabolism > chlorophyll biosynthesis > magnesium-chelatase complex > component CHLH
Species: Brachypodium distachyon
Database: MapMan bin assignment (PLAZA 5.0)
Identifier: 7.13.1.1.2
Parent bin: Coenzyme metabolism > chlorophyll metabolism > chlorophyll biosynthesis > magnesium-chelatase complex

Genes assigned to this bin (1):
- LOC100831513 (magnesium-chelatase subunit ChlH, chloroplastic)
